Organism: Flagellimonas pacifica. Proteins placed by automatic annotation (unreviewed entries).

Sub-pathway: iminoaspartate from L-aspartate (oxidase route)
Step 1 of 1: L-aspartate oxidase (EC 1.4.3.16). Genes: SAMN06265377_3333 (A0A285MWC6)
  L-aspartate + O2 = iminosuccinate + H2O2 [RHEA:25876]

Sub-pathway: quinolinate from L-kynurenine
Step 1 of 3: kynurenine 3-monooxygenase (EC 1.14.13.9). Genes: kmo (SAMN06265377_3763, A0A285MXK2)
  L-kynurenine + NADPH + O2 + H(+) = 3-hydroxy-L-kynurenine + NADP(+) + H2O [RHEA:20545]
Step 2 of 3: kynureninase (EC 3.7.1.3). Genes: kynU (SAMN06265377_3754, A0A285MYZ4)
  3-hydroxy-L-kynurenine + H2O = 3-hydroxyanthranilate + L-alanine + H(+) [RHEA:25143]
  L-kynurenine + H2O = anthranilate + L-alanine + H(+) [RHEA:16813]
Step 3 of 3: 3-hydroxyanthranilate 3,4-dioxygenase (EC 1.13.11.6). Genes: nbaC (SAMN06265377_0460, A0A285MCC7)
  3-hydroxyanthranilate + O2 = (2Z,4Z)-2-amino-3-carboxymuconate 6-semialdehyde [RHEA:17953]

Sub-pathway: quinolinate from iminoaspartate
Step 1 of 1: quinolinate synthase (EC 2.5.1.72). Genes: nadA (SAMN06265377_3299, A0A285MW81), nadA (SAMN06265377_3332, A0A285N164)
  iminosuccinate + dihydroxyacetone phosphate = quinolinate + phosphate + 2 H2O + H(+) [RHEA:25888]

Sub-pathway: nicotinate D-ribonucleotide from quinolinate
Step 1 of 1: nicotinate-nucleotide diphosphorylase (carboxylating) (EC 2.4.2.19). Genes: SAMN06265377_2444 (A0A285MTU6)
  nicotinate beta-D-ribonucleotide + CO2 + diphosphate = quinolinate + 5-phospho-alpha-D-ribose 1-diphosphate + 2 H(+) [RHEA:12733]

Sub-pathway: deamido-NAD(+) from nicotinate D-ribonucleotide
Step 1 of 1: nicotinate-nucleotide adenylyltransferase (EC 2.7.7.18). Genes: nadD (SAMN06265377_0878, A0A285MDG1)
  nicotinate beta-D-ribonucleotide + ATP + H(+) = deamido-NAD(+) + diphosphate [RHEA:22860]

Sub-pathway: NAD(+) from deamido-NAD(+) (ammonia route)
Step 1 of 1: NAD(+) synthase (EC 6.3.1.5). Genes: SAMN06265377_2666 (A0A285MUG4)
  deamido-NAD(+) + NH4(+) + ATP = AMP + diphosphate + NAD(+) + H(+) [RHEA:21188]

Pathway: NAD(+) biosynthesis (cofactor biosynthesis) in Flagellimonas pacifica.
